Taurine and hypotaurine metabolism - Deinococcus deserti
KEGG pathway ddr00430
Organism: Deinococcus deserti (Prokaryotes > Bacteria > Deinococcota > Deinococcus)
Projected from a reference pathway through KEGG orthologs, so not all of it need apply to this organism.
Class: Metabolism > Metabolism of other amino acids

[Phosphate acetyltransferase-acetate kinase pathway, acetyl-CoA => acetate (module M00579, complete in this genome)]
(1) Acetyl-CoA <=> Acetyl phosphate. Acetyl-CoA + Orthophosphate <=> CoA + Acetyl phosphate (R00230, EC 2.3.1.8). Catalysed by phosphate acetyltransferase: Deide_23230.
(2) Acetyl phosphate <=> Acetate. ATP + Acetate <=> ADP + Acetyl phosphate (R00315, EC 2.7.2.1). Catalysed by acetate kinase: ackA (Deide_23220).

[Further reactions]
- Taurine => 5-L-Glutamyl-taurine. (5-L-Glutamyl)-peptide + Taurine <=> Peptide + 5-L-Glutamyl-taurine (R01687, EC 2.3.2.2). Catalysed by gamma-glutamyltranspeptidase / glutathione hydrolase: ggt (Deide_1p01510).
- L-Alanine <=> Pyruvate. L-Alanine + NAD+ + H2O <=> Pyruvate + Ammonia + NADH + H+ (R00396, EC 1.4.1.1). Catalysed by alanine dehydrogenase: ald2 (Deide_18020).

[Modules complete in this genome]
- Phosphate acetyltransferase-acetate kinase pathway, acetyl-CoA => acetate (M00579)
